Pathway: Tyrosine metabolism - Aliiphycobium algicola
KEGG pathway aalc00350
Organism: Aliiphycobium algicola (Prokaryotes > Bacteria > Alphaproteobacteria > Aliiphycobium)
Genes are placed on KEGG's reference pathway by orthology. The organism may not use every step.
Only part of this genome's gene assignments is listed here.
Class: Metabolism > Amino acid metabolism

Reactions:
  L-Tyrosine <=> 3-(4-Hydroxyphenyl)pyruvate. L-Tyrosine + 2-Oxoglutarate <=> 3-(4-Hydroxyphenyl)pyruvate + L-Glutamate (R00734, EC 2.6.1.9). Catalysed by histidinol-phosphate aminotransferase: hisC (U5922_009230).
  Homogentisate => 4-Maleylacetoacetate. Homogentisate + Oxygen <=> 4-Maleylacetoacetate (R02519, EC 1.13.11.5). Catalysed by homogentisate 1,2-dioxygenase: hmgA (U5922_008555).
